Pathway: Glycerolipid metabolism - Pseudoxanthomonas suwonensis 11-1
KEGG pathway psu00561
Organism: Pseudoxanthomonas suwonensis 11-1 (Prokaryotes > Bacteria > other Gammaproteobacteria > Pseudoxanthomonas)
Genes are placed on KEGG's reference pathway by orthology. The organism may not use every step.
Class: Metabolism > Lipid metabolism

[Reactions]
* sn-Glycerol 3-phosphate => 1-Acyl-sn-glycerol 3-phosphate. sn-Glycerol 3-phosphate + Acyl-CoA <=> 1-Acyl-sn-glycerol 3-phosphate + CoA (R00851, EC 2.3.1.15). Catalysed by glycerol-3-phosphate O-acyltransferase: Psesu_2936.
* 1,2-Diacyl-sn-glycerol => Phosphatidate. ATP + 1,2-Diacyl-sn-glycerol <=> ADP + Phosphatidate (R02240, EC 2.7.1.107). Catalysed by diacylglycerol kinase (ATP): Psesu_0545.
* D-Glycerate => 3-Phospho-D-glycerate. ATP + D-Glycerate <=> ADP + 3-Phospho-D-glycerate (R01514, EC 2.7.1.31). Catalysed by D-glycerate 3-kinase: Psesu_0775.
